MapMan bin: Protein translocation > peroxisome > importomer translocation system > receptor monoubiquitination system
Species: Brassica rapa
Database: MapMan bin assignment (PLAZA 5.0)
Identifier: 23.4.1.3
Parent bin: Protein translocation > peroxisome > importomer translocation system
Child terms with annotated genes: Protein translocation > peroxisome > importomer translocation system > receptor monoubiquitination system > ubiquitin conjugating component Pex4 (2); Protein translocation > peroxisome > importomer translocation system > receptor monoubiquitination system > ubiquitin ligase component Pex12 (3); Protein translocation > peroxisome > importomer translocation system > receptor monoubiquitination system > membrane anchor component Pex22 (3)

Protein translocation > peroxisome > importomer translocation system > receptor monoubiquitination system > ubiquitin conjugating component Pex4 (2):
BraA09t36252Z, BraA06t26559Z

Protein translocation > peroxisome > importomer translocation system > receptor monoubiquitination system > ubiquitin ligase component Pex12 (3):
- BraA03t12536Z
- BraA04t16133Z
- BraA05t23048Z

Protein translocation > peroxisome > importomer translocation system > receptor monoubiquitination system > membrane anchor component Pex22 (3):
BraA01t03435Z, BraA03t13403Z, BraA05t21571Z
